One subsystem of AGORA2 Clostridium stercorarium subsp thermolacticum DSM 2910, a genome-scale metabolic model of Clostridium stercorarium subsp thermolacticum DSM 2910, version 2.01: 13 reactions.

reaction | equation | compartment | EC | gene rule | PMID
Chorismate pyruvate lyase | chorismate => 4-hydroxybenzoate + Pyruvate | cytosol | 4.1.3.40 | - | -
Hydroxybenzoate octaprenyltransferase | 4-hydroxybenzoate + all-trans-Octaprenyl diphosphate => 3-Octaprenyl-4-hydroxybenzoate + Diphosphate | cytosol | 2.5.1.39 | - | -
Octaprenyl-hydroxybenzoate decarboxylase | 3-Octaprenyl-4-hydroxybenzoate + H+ => 2-Octaprenylphenol + CO2 | cytosol | 4.1.1.- | - | -
2-Octaprenylphenol hydroxylase (anaerobic) | 2-Octaprenylphenol + 2 ATP + 3 H2O + NAD+ => 2-Octaprenyl-6-hydroxyphenol + 2 ADP + 3 H+ + NADH + 2 phosphate | cytosol | - | - | -
2-octaprenyl-6-hydroxyphenol methylase | 2-Octaprenyl-6-hydroxyphenol + S-Adenosyl-L-methionine => 2-Octaprenyl-6-methoxyphenol + S-Adenosyl-L-homocysteine + H+ | cytosol | 2.1.1.222, 2.1.1.64 | - | -
2-octaprenyl-6-methoxyphenol hydroxylase (anaerobic) | 2-Octaprenyl-6-methoxyphenol + 2 ATP + 3 H2O + NAD+ => 2-Octaprenyl-6-methoxy-1,4-benzoquinol + 2 ADP + 3 H+ + NADH + 2 phosphate | cytosol | 1.14.13.- | - | -
2-Octaprenyl-6-methoxy-benzoquinol methylase | 2-Octaprenyl-6-methoxy-1,4-benzoquinol + S-Adenosyl-L-methionine => 2-Octaprenyl-3-methyl-6-methoxy- 1,4-benzoquinol + S-Adenosyl-L-homocysteine + H+ | cytosol | 2.1.1.201 | - | -
2-Octaprenyl-3-methyl-6-methoxy-1,4-benzoquinol hydroxylase (anaerobic) | 2-Octaprenyl-3-methyl-6-methoxy- 1,4-benzoquinol + 2 ATP + 3 H2O + NAD+ => 2-Octaprenyl-3-methyl-5-hydroxy-6-methoxy-1,4-benzoquinol + 2 ADP + 3 H+ + NADH + 2 phosphate | cytosol | 1.14.13.- | - | -
3-Dimethylubiquinonol 3-methyltransferase | 2-Octaprenyl-3-methyl-5-hydroxy-6-methoxy-1,4-benzoquinol + S-Adenosyl-L-methionine => S-Adenosyl-L-homocysteine + H+ + Ubiquinol-8 | cytosol | 2.1.1.64 | - | -
S-adenosylmethione:2-demthylmenaquinone methyltransferase (menaquinone 7), reversed | S-Adenosyl-L-homocysteine + H+ + Menaquinone 7 => 2-Demethylmenaquinone 7 + S-Adenosyl-L-methionine | cytosol | 2.1.1.163 | - | -
1,4-dihydroxy-2-naphthoate polyprenyltransferase | 2-Demethylmenaquinone 7 + CO2 + NADH + Diphosphate => 1,4-Dihydroxy-2-naphthoate + all-trans-Heptaprenyl diphosphate + NAD+ | cytosol | 2.5.1.74 | - | -
1,4-dihydroxy-2-naphthoate octaprenyltransferase | 1,4-Dihydroxy-2-naphthoate + H+ + all-trans-Octaprenyl diphosphate => 2-Demethylmenaquinol 8 + CO2 + Diphosphate | cytosol | 2.5.1.74 | - | -
S-adenosylmethione:2-demthylmenaquinole methyltransferase (menaquinone 8) | 2-Demethylmenaquinol 8 + S-Adenosyl-L-methionine => S-Adenosyl-L-homocysteine + H+ + Menaquinol 8 | cytosol | 2.1.1.163 | - | -

Subsystem: Ubiquinone and other terpenoid-quinone biosynthesis